Xylene degradation - Mycolicibacterium chubuense
KEGG pathway mcb00622
Organism: Mycolicibacterium chubuense (Prokaryotes > Bacteria > Actinomycetota > Mycolicibacterium)
Genes are placed on KEGG's reference pathway by orthology. The organism may not use every step.
Class: Metabolism > Xenobiotics biodegradation and metabolism

Reactions
  4-Methylbenzyl alcohol => p-Tolualdehyde. 4-Methylbenzyl alcohol + NAD+ <=> p-Tolualdehyde + NADH + H+ (R05282, EC 1.1.1.90). Catalysed by aryl-alcohol dehydrogenase: Mycch_0111.
  2-Methylbenzyl alcohol => 2-Methylbenzaldehyde. 2-Methylbenzyl alcohol + NAD+ <=> 2-Methylbenzaldehyde + NADH + H+ (R05348, EC 1.1.1.90). Catalysed by aryl-alcohol dehydrogenase: Mycch_0111.
  3-Methylbenzyl alcohol => 3-Methylbenzaldehyde. 3-Methylbenzyl alcohol + NAD+ <=> 3-Methylbenzaldehyde + NADH + H+ (R05347, EC 1.1.1.90). Catalysed by aryl-alcohol dehydrogenase: Mycch_0111.
  2-Hydroxy-2,4-pentadienoate => 4-Hydroxy-2-oxopentanoate. 2-Hydroxy-2,4-pentadienoate + H2O <=> 4-Hydroxy-2-oxopentanoate (R02601, EC 4.2.1.80). Catalysed by 2-keto-4-pentenoate hydratase: Mycch_4601, Mycch_5981.
  4-Hydroxy-2-oxopentanoate => Pyruvate + Acetaldehyde. Acetaldehyde + Pyruvate <=> 4-Hydroxy-2-oxopentanoate (R00750, EC 4.1.3.39). Catalysed by 4-hydroxy 2-oxovalerate aldolase: Mycch_1595, Mycch_4599.
  Acetaldehyde <=> Acetyl-CoA. Acetaldehyde + CoA + NAD+ <=> Acetyl-CoA + NADH + H+ (R00228, EC 1.2.1.10). Catalysed by acetaldehyde dehydrogenase: Mycch_1596, Mycch_4600.
  Toluate => cis-1,2-Dihydroxy-4-methylcyclohexa-3,5-diene-1-carboxylate. Toluate + Oxygen + NADH + H+ <=> cis-1,2-Dihydroxy-4-methylcyclohexa-3,5-diene-1-carboxylate + NAD+ (R05290, EC 1.14.12.-). Catalysed by benzoate/toluate 1,2-dioxygenase subunit alpha: Mycch_0295; benzoate/toluate 1,2-dioxygenase subunit beta: Mycch_0294; benzoate/toluate 1,2-dioxygenase reductase component: Mycch_0293.
  o-Toluate => 1,2-Dihydroxy-6-methylcyclohexa-3,5-dienecarboxylate. o-Toluate + Oxygen + NADH + H+ <=> 1,2-Dihydroxy-6-methylcyclohexa-3,5-dienecarboxylate + NAD+ (R05428, EC 1.14.12.-). Catalysed by benzoate/toluate 1,2-dioxygenase subunit alpha: Mycch_0295; benzoate/toluate 1,2-dioxygenase subunit beta: Mycch_0294; benzoate/toluate 1,2-dioxygenase reductase component: Mycch_0293.
  m-Methylbenzoate => 1,6-Dihydroxy-5-methylcyclohexa-2,4-dienecarboxylate. m-Methylbenzoate + NADH + Oxygen + H+ <=> 1,6-Dihydroxy-5-methylcyclohexa-2,4-dienecarboxylate + NAD+ (R05665, EC 1.14.12.-). Catalysed by benzoate/toluate 1,2-dioxygenase subunit alpha: Mycch_0295; benzoate/toluate 1,2-dioxygenase subunit beta: Mycch_0294; benzoate/toluate 1,2-dioxygenase reductase component: Mycch_0293.
  Toluate => cis-1,2-Dihydroxy-4-methylcyclohexa-3,5-diene-1-carboxylate. Toluate + Oxygen + NADPH + H+ <=> cis-1,2-Dihydroxy-4-methylcyclohexa-3,5-diene-1-carboxylate + NADP+ (R05291, EC 1.14.12.-). Catalysed by benzoate/toluate 1,2-dioxygenase subunit alpha: Mycch_0295; benzoate/toluate 1,2-dioxygenase subunit beta: Mycch_0294; benzoate/toluate 1,2-dioxygenase reductase component: Mycch_0293.
